Organism: Ichthyobacterium seriolicida. Proteins placed by automatic annotation (unreviewed entries).

Sub-pathway: iminoaspartate from L-aspartate (oxidase route)
Step 1 of 1: L-aspartate oxidase (EC 1.4.3.16). Genes: JBKA6_1019 (A0A1J1EBZ3)
  L-aspartate + O2 = iminosuccinate + H2O2 [RHEA:25876]

Sub-pathway: quinolinate from iminoaspartate
Step 1 of 1: quinolinate synthase (EC 2.5.1.72). Genes: nadA (JBKA6_1018, A0A1J1DYP2)
  iminosuccinate + dihydroxyacetone phosphate = quinolinate + phosphate + 2 H2O + H(+) [RHEA:25888]

Sub-pathway: nicotinate D-ribonucleotide from quinolinate
Step 1 of 1: nicotinate-nucleotide diphosphorylase (carboxylating) (EC 2.4.2.19). Genes: JBKA6_0599 (A0A1J1E3I8)
  nicotinate beta-D-ribonucleotide + CO2 + diphosphate = quinolinate + 5-phospho-alpha-D-ribose 1-diphosphate + 2 H(+) [RHEA:12733]

Sub-pathway: deamido-NAD(+) from nicotinate D-ribonucleotide
Step 1 of 1: nicotinate-nucleotide adenylyltransferase (EC 2.7.7.18). Genes: nadD (JBKA6_1171, A0A1J1ECE9)
  nicotinate beta-D-ribonucleotide + ATP + H(+) = deamido-NAD(+) + diphosphate [RHEA:22860]

Sub-pathway: NAD(+) from deamido-NAD(+) (ammonia route)
Step 1 of 1: NAD(+) synthase (EC 6.3.1.5). Genes: JBKA6_0681 (A0A1J1E5U8)
  deamido-NAD(+) + NH4(+) + ATP = AMP + diphosphate + NAD(+) + H(+) [RHEA:21188]

Pathway: NAD(+) biosynthesis (cofactor biosynthesis) in Ichthyobacterium seriolicida.
